A KEGG organism pathway
Organism: Syntrophotalea acetylenica (Prokaryotes > Bacteria > Thermodesulfobacteriota > Syntrophotalea)
Derived from the reference map by orthology, which does not show that the pathway is active here.

[Reaction sequence 1]
(1) Pimeloyl-[acyl-carrier protein] => 8-Amino-7-oxononanoate. Pimeloyl-[acyl-carrier protein] + L-Alanine <=> 8-Amino-7-oxononanoate + Acyl-carrier protein + CO2 (R10124, EC 2.3.1.47). Catalysed by 8-amino-7-oxononanoate synthase: A6070_06915.
(2) New starting compound: Pimeloyl-CoA => 8-Amino-7-oxononanoate. Pimeloyl-CoA + L-Alanine <=> 8-Amino-7-oxononanoate + CoA + CO2 (R03210, EC 2.3.1.47). Catalysed by 8-amino-7-oxononanoate synthase: A6070_06915.
(3) 8-Amino-7-oxononanoate => 7,8-Diaminononanoate. S-Adenosyl-L-methionine + 8-Amino-7-oxononanoate <=> S-Adenosyl-4-methylthio-2-oxobutanoate + 7,8-Diaminononanoate (R03231, EC 2.6.1.62). Catalysed by adenosylmethionine---8-amino-7-oxononanoate aminotransferase: A6070_06035.
(4) 7,8-Diaminononanoate => Dethiobiotin. ATP + 7,8-Diaminononanoate + CO2 <=> ADP + Orthophosphate + Dethiobiotin (R03182, EC 6.3.3.3). Catalysed by dethiobiotin synthetase: A6070_06030.
(5) Dethiobiotin => Biotin. Dethiobiotin + Sulfur donor + 2 S-Adenosyl-L-methionine + 2 e- + 2 H+ <=> Biotin + 2 L-Methionine + 2 5'-Deoxyadenosine (R01078, EC 2.8.1.6). Catalysed by biotin synthase: A6070_06025, A6070_07110.

[Reaction sequence 2 (genes listed for only part of it)]
(1) Malonyl-[acyl-carrier protein] => Malonyl-[acp] methyl ester. S-Adenosyl-L-methionine + Malonyl-[acyl-carrier protein] <=> S-Adenosyl-L-homocysteine + Malonyl-[acp] methyl ester (R09543, EC 2.1.1.197). Catalysed by malonyl-CoA O-methyltransferase: A6070_06925.
(2) Malonyl-[acp] methyl ester => 3-Ketoglutaryl-[acp] methyl ester. Malonyl-[acp] methyl ester + Malonyl-[acyl-carrier protein] <=> 3-Ketoglutaryl-[acp] methyl ester + CO2 + Acyl-carrier protein (R10115, EC 2.3.1.179). Catalysed by 3-oxoacyl-[acyl-carrier-protein] synthase II: A6070_05940.
(3) 3-Ketoglutaryl-[acp] methyl ester => 3-Hydroxyglutaryl-[acp] methyl ester. Reaction R10116. No gene is listed for this step.
(4) 3-Hydroxyglutaryl-[acp] methyl ester => Enoylglutaryl-[acp] methyl ester. 3-Hydroxyglutaryl-[acp] methyl ester <=> Enoylglutaryl-[acp] methyl ester + H2O (R10117, EC 4.2.1.59). Catalysed by 3-hydroxyacyl-[acyl-carrier-protein] dehydratase: A6070_05005.
(5) Enoylglutaryl-[acp] methyl ester => Glutaryl-[acp] methyl ester. Enoylglutaryl-[acp] methyl ester + NADPH + H+ <=> Glutaryl-[acp] methyl ester + NADP+ (R10118, EC 1.3.1.10). Catalysed by enoyl-[acyl-carrier protein] reductase I: A6070_08965.
(6) Glutaryl-[acp] methyl ester => 3-Ketopimeloyl-[acp] methyl ester. Glutaryl-[acp] methyl ester + Malonyl-[acyl-carrier protein] <=> 3-Ketopimeloyl-[acp] methyl ester + CO2 + Acyl-carrier protein (R10119, EC 2.3.1.179). Catalysed by 3-oxoacyl-[acyl-carrier-protein] synthase II: A6070_05940.
(7) 3-Ketopimeloyl-[acp] methyl ester => 3-Hydroxypimeloyl-[acp] methyl ester. Reaction R10120. No gene is listed for this step.
(8) 3-Hydroxypimeloyl-[acp] methyl ester => Enoylpimeloyl-[acp] methyl ester. 3-Hydroxypimeloyl-[acp] methyl ester <=> Enoylpimeloyl-[acp] methyl ester + H2O (R10121, EC 4.2.1.59). Catalysed by 3-hydroxyacyl-[acyl-carrier-protein] dehydratase: A6070_05005.
(9) Enoylpimeloyl-[acp] methyl ester => Pimeloyl-[acyl-carrier protein] methyl ester. Enoylpimeloyl-[acp] methyl ester + NADPH + H+ <=> Pimeloyl-[acyl-carrier protein] methyl ester + NADP+ (R10122, EC 1.3.1.10). Catalysed by enoyl-[acyl-carrier protein] reductase I: A6070_08965.
(10) Pimeloyl-[acyl-carrier protein] methyl ester => Pimeloyl-[acyl-carrier protein]. Pimeloyl-[acyl-carrier protein] methyl ester + H2O <=> Pimeloyl-[acyl-carrier protein] + Methanol (R09725, EC 3.1.1.85). Catalysed by pimeloyl-[acyl-carrier protein] methyl ester esterase: A6070_06920.

[Further reactions]
- Pimelate => Pimeloyl-CoA. ATP + Pimelate + CoA <=> AMP + Diphosphate + Pimeloyl-CoA (R03209, EC 6.2.1.14). Catalysed by 6-carboxyhexanoate--CoA ligase: A6070_06910.
- 8-Amino-7-(carboxyamino)nonanoate => Dethiobiotin. 8-Amino-7-(carboxyamino)nonanoate + ATP <=> Dethiobiotin + ADP + Orthophosphate (R12934, EC 6.3.3.3). Catalysed by dethiobiotin synthetase: A6070_06030.

Name of this pathway: Biotin metabolism - Syntrophotalea acetylenica
KEGG pathway pace00780
Class: Metabolism > Metabolism of cofactors and vitamins

[Modules complete in this genome]
- Biotin biosynthesis, pimeloyl-ACP/CoA => biotin (M00123)
- Biotin biosynthesis, BioW pathway, pimelate => pimeloyl-CoA => biotin (M00577)
